RPS28: predicted functional interactions
Reactome functional interaction network. Organism: Homo sapiens.

RPS28 has a predicted functional interaction (classifier score) with AATF (0.89), DDX3X (0.91), DENR (0.89), DHX29 (0.90), DIMT1 (0.89), DNTTIP2 (0.89), DRG1 (0.89), EEF1G (0.94), EIF1 (0.93), EIF1B (0.89), EIF2D (0.92), EIF5A (0.94), EXOSC10 (0.93), EXOSC8 (0.89), LARP4 (0.89), LARS1 (0.89), LYAR (0.89), MCTS1 (0.94), NAT10 (0.89), NGDN (0.93), NPM1 (0.93), RACK1 (0.99), RPL10L (0.99), RPL26L1 (1.00), RPL36AL (0.99), RPL39L (0.96), RPL3L (0.94), RPLP0P6 (0.98), RPS26P11 (0.95), RPS4Y2 (0.96), SERBP1 (0.91), TRMT112 (0.92), UTP23 (0.91).